# 676749200 targets

Organism: Sisymbrium irio
Source: PlantRegMap
Method: promoter scan with the factor's binding motif, no further support

Genes with the motif in their promoter (286):
676695666, 676696222, 676696228, 676697252, 676697544, 676697572, 676697966, 676698148, 676698156, 676698884, 676699458, 676700068, 676700286, 676700322, 676700742, 676700954, 676701022, 676701198, 676701326, 676701348, 676701532, 676701598, 676702192, 676702220, 676702312,
676702418, 676702420, 676702526, 676702566, 676702762, 676702866, 676702930, 676702934, 676703014, 676703476, 676703850, 676704408, 676704410, 676704442, 676704820, 676705406, 676705424, 676705458, 676705588, 676705848, 676705876, 676706878, 676707624, 676707784, 676707810,
676708792, 676709206, 676709708, 676709750, 676710916, 676710918, 676711494, 676711618, 676711620, 676711700, 676711832, 676712176, 676712520, 676714110, 676714904, 676715312, 676715426, 676715534, 676715546, 676715792, 676716018, 676716112, 676717078, 676717128, 676717516,
676717830, 676718608, 676718756, 676719214, 676719460, 676719666, 676719798, 676720118, 676720852, 676720972, 676721410, 676721520, 676721738, 676721740, 676722180, 676722296, 676722644, 676722716, 676722768, 676722770, 676723156, 676723404, 676723444, 676723908, 676723910,
676724594, 676725180, 676726382, 676726770, 676726950, 676727046, 676727232, 676727478, 676728176, 676729044, 676729112, 676729680, 676730186, 676730274, 676730598, 676732156, 676732332, 676732400, 676732600, 676732602, 676732830, 676733000, 676733520, 676733522, 676733834,
676733836, 676733874, 676734608, 676735568, 676736846, 676737296, 676737334, 676737358, 676737360, 676737532, 676737548, 676738234, 676738640, 676739014, 676739054, 676740022, 676740274, 676741086, 676741310, 676741342, 676742298, 676742966, 676743216, 676743998, 676745366,
676745456, 676745710, 676745712, 676746242, 676747312, 676747328, 676747480, 676747832, 676747956, 676747974, 676748242, 676748296, 676749706, 676749708, 676750376, 676750884, 676751206, 676751294, 676751836, 676751858, 676752086, 676753342, 676753686, 676753690, 676753886,
676754044, 676754166, 676754556, 676755348, 676755544, 676755720, 676755788, 676756488, 676756678, 676756880, 676757114, 676757814, 676757856, 676758684, 676759132, 676759702, 676760356, 676761316, 676761526, 676761638, 676761640, 676761662, 676761874, 676762054, 676762590,
676762702, 676762864, 676763568, 676763760, 676763920, 676764784, 676765134, 676765178, 676765302, 676765874, 676766276, 676766522, 676766586, 676766606, 676767198, 676767408, 676767580, 676767684, 676768256, 676768598, 676769304, 676769428, 676769646, 676769930, 676769954,
676770126, 676770304, 676770896, 676772506, 676772798, 676772932, 676773210, 676773658, 676773908, 676774294, 676774984, 676775112, 676775552, 676777038, 676777460, 676778192, 676778948, 676778950, 676779782, 676780058, 676780238, 676780688, 676781022, 676781928, 676782434,
676782734, 676782968, 676783546, 676783556, 676783986, 676784252, 676784390, 676784884, 676785358, 676785728, 676785956, 676786552, 676786998, 676787010, 676787134, 676787840, 676788778, 676788890, 676789304, 676790214, 676790282, 676791310, 676791596, 676791600, 676791966,
676792202, 676792492, 676792510, 676792686, 676793626, 676793628, 676793736, 676793758, 676793820, 676794860, 676795044
